Organism: Sequoiadendron giganteum
Source: MapMan bin assignment (PLAZA 5.0)

Genes assigned to this bin (6):
SEGI_38757, SEGI_12722, SEGI_06663, SEGI_15007, SEGI_02619, SEGI_00410

MapMan bin: Multi-process regulation > Programmed Cell Death (PCD) system > vacuole-mediated cell death > metacaspase-like regulator (MCP2)
Identifier: 27.2.4.3
Parent bin: Multi-process regulation > Programmed Cell Death (PCD) system > vacuole-mediated cell death
